A KEGG organism pathway
Organism: Azoarcus olearius BH72 (Prokaryotes > Bacteria > Betaproteobacteria > Azoarcus)
Derived from the reference map by orthology, which does not show that the pathway is active here.

[Reactions]
* Acetyl-CoA <=> Acetoacetyl-CoA. 2 Acetyl-CoA <=> CoA + Acetoacetyl-CoA (R00238, EC 2.3.1.9). Catalysed by acetyl-CoA C-acetyltransferase: fadAx (azo0393), fadA1 (azo0464), thlA (azo2172), paaJ2 (azo2497).
* (S)-3-Hydroxy-3-methylglutaryl-CoA => Acetoacetate + Acetyl-CoA. (S)-3-Hydroxy-3-methylglutaryl-CoA <=> Acetyl-CoA + Acetoacetate (R01360, EC 4.1.3.4). Catalysed by hydroxymethylglutaryl-CoA lyase: mvaB (azo3065).
* Succinate semialdehyde => Succinate. Succinate semialdehyde + NAD+ + H2O <=> Succinate + NADH + H+ (R00713, EC 1.2.1.16). Catalysed by succinate-semialdehyde dehydrogenase / glutarate-semialdehyde dehydrogenase: gabD1 (azo0222), gabD2 (azo1920).
* Succinate semialdehyde => Succinate. Succinate semialdehyde + NADP+ + H2O <=> Succinate + NADPH + H+ (R00714, EC 1.2.1.16, 1.2.1.79). Catalysed by succinate-semialdehyde dehydrogenase / glutarate-semialdehyde dehydrogenase: gabD1, gabD2.
* Acetoacetate => Acetoacetyl-CoA. ATP + Acetoacetate + CoA <=> AMP + Diphosphate + Acetoacetyl-CoA (R01357, EC 6.2.1.16). Catalysed by acetoacetyl-CoA synthetase: acsA (azo2149).
* Succinate <=> Fumarate. Quinone + Succinate <=> Hydroquinone + Fumarate (R02164, EC 1.3.5.1). Catalysed by succinate dehydrogenase flavoprotein subunit: sdhA (azo1551); succinate dehydrogenase iron-sulfur subunit: sdhB (azo1552); succinate dehydrogenase cytochrome b subunit: sdhC (azo1549); succinate dehydrogenase membrane anchor subunit: sdhD (azo1550).
* (R)-Malate <=> Pyruvate. (R)-Malate + NAD+ <=> Pyruvate + CO2 + NADH + H+ (R00215, EC 1.1.1.83). Catalysed by tartrate dehydrogenase/decarboxylase / D-malate dehydrogenase: yeaU (azo3860).
* Pyruvate => (S)-2-Acetolactate. (S)-2-Acetolactate + CO2 <=> 2 Pyruvate (R00226, EC 2.2.1.6). Catalysed by acetolactate synthase I/II/III large subunit: ilvB (azo1034), alsS (azo2474), ilvI (azo3154); acetolactate synthase I/III small subunit: ilvN (azo1035), ilvH (azo3155).
* Butanal => Butanoyl-CoA. Butanal + CoA + NAD+ <=> Butanoyl-CoA + NADH + H+ (R01172, EC 1.2.1.10, 1.2.1.87). Catalysed by acetaldehyde/propanal dehydrogenase: lapF (azo1856), mhpF (azo1973), nahO (azo2432).
* Butanoyl-CoA => Crotonoyl-CoA. Butanoyl-CoA + FAD <=> FADH2 + Crotonoyl-CoA (R01175, EC 1.3.8.1). Catalysed by butyryl-CoA dehydrogenase: fadfX (azo0394).
* Crotonoyl-CoA <=> (S)-3-Hydroxybutanoyl-CoA. (S)-3-Hydroxybutanoyl-CoA <=> Crotonoyl-CoA + H2O (R03026, EC 4.2.1.17). Catalysed by enoyl-CoA hydratase: paaF1 (azo0790), azo1927; 3-hydroxyacyl-CoA dehydrogenase / enoyl-CoA hydratase / 3-hydroxybutyryl-CoA epimerase: fadB1 (azo0465).
* (S)-3-Hydroxybutanoyl-CoA <=> Acetoacetyl-CoA. (S)-3-Hydroxybutanoyl-CoA + NAD+ <=> Acetoacetyl-CoA + NADH + H+ (R01975, EC 1.1.1.35). Catalysed by 3-hydroxyacyl-CoA dehydrogenase / enoyl-CoA hydratase / 3-hydroxybutyryl-CoA epimerase: fadB1; 3-hydroxyacyl-CoA dehydrogenase: fadB2 (azo0468).
* (S)-3-Hydroxybutanoyl-CoA <=> Acetoacetyl-CoA. (S)-3-Hydroxybutanoyl-CoA + NADP+ <=> Acetoacetyl-CoA + NADPH + H+ (R01976, EC 1.1.1.157). Catalysed by 3-hydroxybutyryl-CoA dehydrogenase: paaH1 (azo0301), hbdA (azo1028), paaH2 (azo3040).
* (S)-3-Hydroxybutanoyl-CoA <=> (R)-3-Hydroxybutanoyl-CoA (R03276, EC 5.1.2.3). Catalysed by 3-hydroxyacyl-CoA dehydrogenase / enoyl-CoA hydratase / 3-hydroxybutyryl-CoA epimerase: fadB1.
* (R)-3-Hydroxybutanoyl-CoA <=> Acetoacetyl-CoA. (R)-3-Hydroxybutanoyl-CoA + NADP+ <=> Acetoacetyl-CoA + NADPH + H+ (R01977, EC 1.1.1.36). Catalysed by acetoacetyl-CoA reductase: phbB1 (azo1022), phbB2 (azo1023).
* (R)-3-Hydroxybutanoyl-CoA <=> Crotonoyl-CoA. (R)-3-Hydroxybutanoyl-CoA <=> Crotonoyl-CoA + H2O (R03027, EC 4.2.1.55). Catalysed by 3-hydroxybutyryl-CoA dehydratase: azo3194.
* (R)-3-Hydroxybutanoyl-CoA <=> Poly-beta-hydroxybutyrate. n (R)-3-Hydroxybutanoyl-CoA <=> Poly-beta-hydroxybutyrate + n CoA (R04254, EC 2.3.1.304). Catalysed by poly[(R)-3-hydroxyalkanoate] polymerase subunit PhaC: phbC1 (azo0389), phaC (azo1021), phbC2 (azo1350).
* (R)-3-((R)-3-Hydroxybutanoyloxy)butanoate <=> (R)-3-Hydroxybutanoate. (R)-3-((R)-3-Hydroxybutanoyloxy)butanoate + H2O <=> 2 (R)-3-Hydroxybutanoate (R00048, EC 3.1.1.22). Catalysed by hydroxybutyrate-dimer hydrolase: azo3634.
* Succinyl-CoA <=> Succinate. Succinyl-CoA + Acetate <=> Acetyl-CoA + Succinate (R10343, EC 2.8.3.18). Catalysed by succinyl-CoA:acetate CoA-transferase: cat1 (azo3307).
* Propane => Propan-2-ol. Propane + NADH + H+ + Oxygen <=> Propan-2-ol + NAD+ + H2O (R10702, EC 1.14.13.227). Catalysed by propane 2-monooxygenase large subunit: azo1219; propane 2-monooxygenase small subunit: azo1221; propane monooxygenase reductase component: azo1220; propane monooxygenase coupling protein: dmpM (azo1222).

The pathway described above: Butanoate metabolism - Azoarcus olearius BH72
KEGG pathway azo00650
Class: Metabolism > Carbohydrate metabolism
